Lipoprotein biosynthesis (N-acyl transfer) in Gluconacetobacter diazotrophicus PA1 5

Class: Protein modification. Proteins placed by automatic annotation (unreviewed entries).

Member: apolipoprotein N-acyltransferase (EC 2.3.1.269). Genes: lnt (GDI1400, A9HFC8)
  N-terminal S-1,2-diacyl-sn-glyceryl-L-cysteinyl-[lipoprotein] + a glycerophospholipid = N-acyl-S-1,2-diacyl-sn-glyceryl-L-cysteinyl-[lipoprotein] + a 2-acyl-sn-glycero-3-phospholipid + H(+) [RHEA:48228]
